Lelliottia_amnigena_S31_bc31_testmultiplegenomes (TheMEMOLab/SalmonMicrobialGenomeAtlas_SMGA): Butanoate metabolism
Organism: Lelliottia amnigena
5 reactions and 18 genes.

1. (S)-3-Hydroxybutanoyl-coa[c] 3-epimerase
   (S)-3-hydroxybutanoyl-CoA(4-) <=> (R)-3-hydroxybutanoyl-CoA(4-)  (cytosol)
   Genes: Lelliottia_amnigena_S31_bc31__testmultiplegenomes.RAST.CDS.2550 or Lelliottia_amnigena_S31_bc31__testmultiplegenomes.RAST.CDS.2549 or Lelliottia_amnigena_S31_bc31__testmultiplegenomes.RAST.CDS.6909 or Lelliottia_amnigena_S31_bc31__testmultiplegenomes.RAST.CDS.6912 or Lelliottia_amnigena_S31_bc31__testmultiplegenomes.RAST.CDS.2551 or Lelliottia_amnigena_S31_bc31__testmultiplegenomes.RAST.CDS.6910 or Lelliottia_amnigena_S31_bc31__testmultiplegenomes.RAST.CDS.6913

2. acetolactate decarboxylase, EC 4.1.1.5
   (S)-2-Acetolactate + H+ => (R)-Acetoin + CO2  (cytosol)
   Genes: Lelliottia_amnigena_S31_bc31__testmultiplegenomes.RAST.CDS.4916 or Lelliottia_amnigena_S31_bc31__testmultiplegenomes.RAST.CDS.4915

3. R R butanediol dehydrogenase, EC 1.1.1.4
   R R 2 3 Butanediol + NAD+ <=> (R)-Acetoin + H+ + NADH  (cytosol)
   Genes: Lelliottia_amnigena_S31_bc31__testmultiplegenomes.RAST.CDS.4919 or Lelliottia_amnigena_S31_bc31__testmultiplegenomes.RAST.CDS.4918

4. succinate-semialdehyde dehydrogenase (NAD), reversible
   H2O + NAD+ + Succinic semialdehyde <=> 2 H+ + NADH + Succinate  (cytosol)
   Genes: Lelliottia_amnigena_S31_bc31__testmultiplegenomes.RAST.CDS.1238 or Lelliottia_amnigena_S31_bc31__testmultiplegenomes.RAST.CDS.1239 or Lelliottia_amnigena_S31_bc31__testmultiplegenomes.RAST.CDS.5014 or Lelliottia_amnigena_S31_bc31__testmultiplegenomes.RAST.CDS.1240

5. succinate-semialdehyde dehydrogenase (NADP), reversible
   H2O + NADP+ + Succinic semialdehyde <=> 2 H+ + NADPH + Succinate  (cytosol)
   Genes: Lelliottia_amnigena_S31_bc31__testmultiplegenomes.RAST.CDS.2983 or Lelliottia_amnigena_S31_bc31__testmultiplegenomes.RAST.CDS.2982 or Lelliottia_amnigena_S31_bc31__testmultiplegenomes.RAST.CDS.2984

Genes: Lelliottia_amnigena_S31_bc31__testmultiplegenomes.RAST.CDS.2550, Lelliottia_amnigena_S31_bc31__testmultiplegenomes.RAST.CDS.2549, Lelliottia_amnigena_S31_bc31__testmultiplegenomes.RAST.CDS.6909, Lelliottia_amnigena_S31_bc31__testmultiplegenomes.RAST.CDS.6912, Lelliottia_amnigena_S31_bc31__testmultiplegenomes.RAST.CDS.2551, Lelliottia_amnigena_S31_bc31__testmultiplegenomes.RAST.CDS.6910, Lelliottia_amnigena_S31_bc31__testmultiplegenomes.RAST.CDS.6913, Lelliottia_amnigena_S31_bc31__testmultiplegenomes.RAST.CDS.4916, Lelliottia_amnigena_S31_bc31__testmultiplegenomes.RAST.CDS.4915, Lelliottia_amnigena_S31_bc31__testmultiplegenomes.RAST.CDS.4919, Lelliottia_amnigena_S31_bc31__testmultiplegenomes.RAST.CDS.4918, Lelliottia_amnigena_S31_bc31__testmultiplegenomes.RAST.CDS.1238, Lelliottia_amnigena_S31_bc31__testmultiplegenomes.RAST.CDS.1239, Lelliottia_amnigena_S31_bc31__testmultiplegenomes.RAST.CDS.5014, Lelliottia_amnigena_S31_bc31__testmultiplegenomes.RAST.CDS.1240, Lelliottia_amnigena_S31_bc31__testmultiplegenomes.RAST.CDS.2983, Lelliottia_amnigena_S31_bc31__testmultiplegenomes.RAST.CDS.2982, Lelliottia_amnigena_S31_bc31__testmultiplegenomes.RAST.CDS.2984